Organism: Actinidia chinensis
Source: MapMan bin assignment (PLAZA 5.0)

Genes assigned to this bin (2):
- Actinidia01247
- Actinidia32793

MapMan bin: Vesicle trafficking > post-Golgi trafficking > clathrin coated vesicle (CCV) machinery > AP-4 vacuole cargo adaptor complex > large subunit epsilon (AP4E)
Identifier: 22.3.1.5.1
Parent bin: Vesicle trafficking > post-Golgi trafficking > clathrin coated vesicle (CCV) machinery > AP-4 vacuole cargo adaptor complex
